Clusters of the STRING functional association network
Organism: Faecalicatena contorta

Potassium ion transport: ktrA_1, ktrB_1, CUO24972.1, ktrA_3, ktrB_3
Mixed, incl. DegV, and Alkaline shock protein Asp23: CUN89206.1, CUO10907.1, codY, CUO48783.1, CUO48808.1, rex, CUP01246.1, CUP04652.1, mepA_18, CUP04703.1, whiA, yvcJ, CUP15019.1, CUP17158.1, coaE, CUP35673.1, CUP35702.1, CUP35732.1, CUP35754.1
Mixed, incl. DegV, and Alkaline shock protein Asp23: CUN89206.1, CUO10907.1, codY, CUO48783.1, CUO48808.1, rex, CUP01246.1, whiA, yvcJ, CUP15019.1, CUP17158.1, CUP35754.1
DegV, and Alkaline shock protein Asp23: CUO48783.1, CUO48808.1, CUP01246.1, CUP17158.1, CUP35754.1
Mixed, incl. Homing endonuclease, and GTPase regulator activity: CUN89206.1, CUO10907.1, codY, whiA, yvcJ
Mixed, incl. Electron transport, and Monocarboxylic acid catabolic process: CUN61288.1, qacR, CUN61382.1, rnfC_1, prdA, CUN61575.1, prdB, pip_1, CUO15123.1, CUO19067.1, CUO19100.1, hppA1, CUO24161.1, CUO24258.1, CUO26624.1, CUO35156.1, yjbR_3, paaK_1, CUO43904.1, CUO49174.1, CUO49195.1, apbE, rnfB, rnfA, nqrD, rnfG, nqrB, rnfC_2, CUO49472.1, murR_2, CUO71940.1, ylxH, CUO75504.1, paaK_2, CUO75625.1, CUO75645.1, CUO75663.1, paaK_3, CUO75712.1
Mixed, incl. Electron transport, and Oxidoreductase activity, acting on X-H and Y-H to form an X-Y bond: CUN61288.1, qacR, CUN61382.1, rnfC_1, prdA, CUN61575.1, prdB, pip_1, CUO24161.1, CUO35156.1, yjbR_3, CUO49174.1, CUO49195.1, apbE, rnfB, rnfA, nqrD, rnfG, nqrB, rnfC_2, CUO49472.1, murR_2
Electron transport, and Bile acid metabolic process: CUO49174.1, CUO49195.1, apbE, rnfB, rnfA, nqrD, rnfG, nqrB, rnfC_2, CUO49472.1, murR_2
Electron transport: rnfB, rnfA, nqrD, rnfG, nqrB, rnfC_2
Mixed, incl. Oxidoreductase activity, acting on X-H and Y-H to form an X-Y bond, and Peptidase S33: CUN61288.1, qacR, CUN61382.1, rnfC_1, prdA, CUN61575.1, prdB, pip_1, CUO24161.1, CUO35156.1, yjbR_3
Oxidoreductase activity, acting on X-H and Y-H to form an X-Y bond, and RnfC Barrel sandwich hybrid domain: CUN61382.1, rnfC_1, prdA, CUN61575.1, prdB
Mixed, incl. CoA-ligase activity, and Nitrogen fixation: CUO19067.1, CUO19100.1, CUO26624.1, paaK_1, CUO43904.1, ylxH, CUO75504.1, paaK_2, CUO75625.1, CUO75645.1, CUO75663.1, paaK_3, CUO75712.1
CoA-ligase activity, and ACT domain pair: paaK_1, paaK_2, CUO75625.1, CUO75645.1, CUO75663.1, paaK_3, CUO75712.1
Mixed, incl. Nucleotide cyclase, and Taxis: gmr_1, gmr_2, gmr_3, adrA_1, CUN94583.1, rpfG_2, luxQ_1, arcB_1, cph2_1, CUO01532.1, pleD_1, cph2_2, rpfG_3, ycdT_1, ydaM, cph2_3, cph2_4, CUO24374.1, cheA, pleD_2, cheD, cheC, trg, cheY_1, cheR, rpfG_4, rpfC_1, rcsC, yfiN, adrA_2, cph2_5, pleD_3, dosP_1, luxQ_2, mcpB, gmr_4, cph2_6, CUO67565.1, rpfC_2, rpfG_5, dosP_2, baeS_3, luxQ_3, arcB_2, CUP06988.1, barA_1, rpfG_6, CUP18531.1, ycdT_2, arcB_3, cph2_7, cph2_8, barA_2, CUP22713.1, rpfC_3, cph2_9, cph2_10, ydeH
Mixed, incl. Nucleotide cyclase, and Taxis: gmr_1, gmr_2, gmr_3, adrA_1, CUN94583.1, rpfG_2, luxQ_1, arcB_1, cph2_1, CUO01532.1, pleD_1, cph2_2, rpfG_3, cph2_3, cph2_4, CUO24374.1, cheA, pleD_2, cheD, cheC, trg, cheY_1, cheR, rpfG_4, rpfC_1, rcsC, yfiN, adrA_2, cph2_5, pleD_3, dosP_1, luxQ_2, mcpB, gmr_4, cph2_6, CUO67565.1, rpfC_2, rpfG_5, dosP_2, baeS_3, luxQ_3, arcB_2, barA_1, CUP18531.1, ycdT_2, arcB_3, cph2_7, cph2_8, barA_2, CUP22713.1, rpfC_3, cph2_10
Mixed, incl. Nucleotide cyclase, and Taxis: gmr_1, gmr_2, CUN94583.1, rpfG_2, luxQ_1, arcB_1, cph2_1, CUO01532.1, cph2_2, rpfG_3, cph2_3, cph2_4, CUO24374.1, cheA, pleD_2, cheD, cheC, trg, cheY_1, cheR, rpfG_4, rpfC_1, rcsC, yfiN, adrA_2, cph2_5, pleD_3, dosP_1, luxQ_2, mcpB, gmr_4, cph2_6, CUO67565.1, rpfC_2, dosP_2, baeS_3, luxQ_3, arcB_2, barA_1, ycdT_2, arcB_3, cph2_7, cph2_8, barA_2, CUP22713.1, rpfC_3, cph2_10
Nucleotide cyclase, and PAS domain: gmr_1, gmr_2, CUN94583.1, rpfG_2, luxQ_1, arcB_1, cph2_1, CUO01532.1, cph2_2, rpfG_3, cph2_3, cph2_4, pleD_2, rpfG_4, rpfC_1, rcsC, yfiN, adrA_2, cph2_5, pleD_3, dosP_1, luxQ_2, gmr_4, cph2_6, CUO67565.1, dosP_2, baeS_3, luxQ_3, arcB_2, barA_1, ycdT_2, arcB_3, cph2_7, cph2_8, barA_2, rpfC_3, cph2_10
Nucleotide cyclase, and PAS domain: gmr_2, CUN94583.1, rpfG_2, luxQ_1, arcB_1, cph2_1, CUO01532.1, cph2_2, rpfG_3, cph2_3, cph2_4, pleD_2, rpfG_4, rpfC_1, rcsC, yfiN, pleD_3, dosP_1, luxQ_2, cph2_6, CUO67565.1, dosP_2, baeS_3, luxQ_3, arcB_2, barA_1, ycdT_2, arcB_3, cph2_7, cph2_8, barA_2, rpfC_3
PAS domain, and Nucleotide cyclase: gmr_2, CUN94583.1, rpfG_2, luxQ_1, arcB_1, cph2_1, CUO01532.1, cph2_2, rpfG_3, cph2_3, pleD_2, rpfG_4, rpfC_1, rcsC, pleD_3, dosP_1, luxQ_2, baeS_3, luxQ_3, arcB_2, barA_1, ycdT_2, arcB_3, cph2_7, cph2_8, barA_2, rpfC_3
Mixed, incl. PAS domain, and Putative diguanylate phosphodiesterase: gmr_2, luxQ_1, arcB_1, cph2_1, CUO01532.1, cph2_2, cph2_3, rpfG_4, pleD_3, dosP_1, luxQ_2, baeS_3, luxQ_3, arcB_2, barA_1, ycdT_2, arcB_3, cph2_7, cph2_8, barA_2, rpfC_3
PAS-associated, C-terminal, and Diguanylate cyclase, GGDEF domain: gmr_2, arcB_1, cph2_1, CUO01532.1, cph2_2, cph2_3, rpfG_4, luxQ_3, arcB_2, barA_1, ycdT_2, cph2_7, cph2_8, barA_2, rpfC_3
PAS-associated, C-terminal, and Bacterial extracellular solute-binding proteins, family 3: cph2_2, cph2_3, rpfG_4, luxQ_3, arcB_2, barA_1, ycdT_2, cph2_8, barA_2, rpfC_3
PAC motif, and Bacterial extracellular solute-binding proteins, family 3: rpfG_4, arcB_2, barA_1, barA_2, rpfC_3
Mixed, incl. Carbon-nitrogen hydrolase, and Glutamine synthetase, beta-Grasp domain: ramA_1, aacA-aphD_1, aacA-aphD_2, gadB, glnA_1, ramA_2
Taxis: CUO24374.1, cheA, trg, cheY_1, cheR
Two-component regulatory system, and Signal transduction histidine kinase, dimerisation/phosphoacceptor domain superfamily: walK_1, regX3_2, phoR_2, regX3_3, ompR, phoR_3, baeS_1, arlR_1, walK_2, walR_2, phoR_7, regX3_7, pleC_2, phoP_2, mprA_1, arlS, kinD, cssS, phoP_3, phoR_9, phoB_3, phoP_4, phoR_10, phoB_4, srrA_4, phoR_12, walR_3, cusS, walR_5, regX3_10, yedV, srrA_5, phoR_14
Two-component regulatory system, and Signal transduction histidine kinase, dimerisation/phosphoacceptor domain superfamily: walK_1, regX3_2, phoR_2, regX3_3, ompR, phoR_3, phoR_7, regX3_7, pleC_2, phoP_2, mprA_1, arlS, kinD, cssS, phoP_3, phoR_9, phoB_3, walR_5, regX3_10, yedV, srrA_5, phoR_14
Two-component regulatory system, and Double Cache domain 3: walK_1, regX3_2, phoR_2, regX3_3, pleC_2, phoP_2, mprA_1, arlS, kinD, phoR_9, phoB_3, walR_5, regX3_10, yedV, srrA_5, phoR_14
Mixed, incl. Double Cache domain 3, and Signal transduction histidine kinase/phosphatase, lantibiotic regulatory protein MprB: pleC_2, phoP_2, mprA_1, arlS, kinD, phoR_9, phoB_3, walR_5
Two-component regulatory system, and Vancomycin resistance: phoR_2, regX3_3, regX3_10, yedV, srrA_5, phoR_14
Vancomycin resistance, and OmpR/PhoB-type DNA-binding domain: phoB_4, srrA_4, phoR_12, walR_3, cusS
KdpD, transmembrane domain superfamily, and P-type potassium transmembrane transporter activity: kdpC, kdpB, kdpA, kdpD_1, kdpE_1, aprX, kdpD_2, kdpE_2, kdpD_3, kdpE_3
Mixed, incl. Redox-active center, and AhpC/TSA family: bsaA, CUN79730.1, trxA_1, prs_1, CUO27140.1, CUO33069.1, CUO45897.1, hsdA, CUO45949.1, trxB_1, ywnA, trxB_3, CUP07237.1, CUP34829.1, resA, merA
P-type potassium transmembrane transporter activity, and KdpD, transmembrane domain superfamily: kdpC, kdpB, kdpA, kdpD_3, kdpE_3
Mixed, incl. Redox-active center, and AhpC/TSA family: bsaA, CUN79730.1, trxA_1, prs_1, CUO27140.1, CUO33069.1, trxB_3, CUP07237.1, CUP34829.1, resA, merA
Mixed, incl. NADH:flavin oxidoreductase / NADH oxidase family, and AhpC/TSA family: bsaA, CUN79730.1, CUO27140.1, CUO33069.1, CUP07237.1, CUP34829.1
Mixed, incl. ABC-2 family transporter protein, and Gallidermin ABC transporter, ATP-binding subunit: yxeA, CUN66357.1, CUN66389.1, drrA_1, regX3_1, tcrY, ybhF_4, CUO28008.1, CUO28037.1, walR_1, yycG_2, ybhF_8, CUO55868.1, CUO55899.1, arlR_2, creC, phoR_13, saeR, CUP30890.1, CUP30912.1, ybhF_13
Mixed, incl. ABC-2 family transporter protein, and Gallidermin ABC transporter, ATP-binding subunit: ybhF_4, CUO28008.1, CUO28037.1, walR_1, yycG_2, ybhF_8, CUO55868.1, CUO55899.1, arlR_2, creC, phoR_13, saeR, CUP30890.1, CUP30912.1, ybhF_13
Mixed, incl. Gallidermin ABC transporter, ATP-binding subunit, and Lantibiotic ABC transporter permease subunit, SpaE/MutE: ybhF_8, CUO55868.1, CUO55899.1, arlR_2, creC, phoR_13, saeR, CUP30890.1, CUP30912.1, ybhF_13
Mixed, incl. Signal transduction histidine kinase/phosphatase, lantibiotic regulatory protein MprB, and Gallidermin ABC transporter, ATP-binding subunit: phoR_13, saeR, CUP30890.1, CUP30912.1, ybhF_13
